5-phospho-alpha-D-ribose 1-diphosphate biosynthesis in Blastococcus tunisiensis

Class: Metabolic intermediate biosynthesis. Proteins placed by automatic annotation (unreviewed entries).

Sub-pathway: 5-phospho-alpha-D-ribose 1-diphosphate from D-ribose 5-phosphate (route I)
Step 1 of 1: ribose-phosphate diphosphokinase (EC 2.7.6.1). Genes: prs (SAMN05216574_102340, A0A1I1YE62)
  D-ribose 5-phosphate + ATP = 5-phospho-alpha-D-ribose 1-diphosphate + AMP + H(+) [RHEA:15609]
